Rac 1 cell motility signaling pathway (SMP0100469, PW101497)

Organism: Mus musculus
Category: Metabolite Pathway / Signaling
Propagated by homology from PW064787

Regulation:
Inhibition (-): RHO Subpathway
Guanine nucleotide exchange factor VAV3 (Vav3) activates (+) Ras-related C3 botulinum toxin substrate 1 (Rac1)
LIM domain kinase 1 (Limk1) activates (+) Cofilin-actin-CAP1 complex (Cfl1, Cap1, Actb)
Serine/threonine-protein kinase PAK 1 (Pak1) activates (+) LIM domain kinase 1 (Limk1)
PI3K activates (+) Ras-related C3 botulinum toxin substrate 1 (Rac1)
Cell cycle kinase complex CDK5 (Ccnd3, Pcna, Ccnd1, Cdkn1a) inhibits (-) Serine/threonine-protein kinase PAK 1 (Pak1)
Ras-related C3 botulinum toxin substrate 1 (Rac1) activates (+) Cell cycle kinase complex CDK5 (Ccnd3, Pcna, Ccnd1, Cdkn1a)
Ras-related C3 botulinum toxin substrate 1 (Rac1) activates (+) Phospholipase D1 (Pld1)
Platelet-derived growth factor receptor alpha (Pdgfra) activates (+) PI3K
Myosin light chain kinase, smooth muscle (Mylk) activates (+) Myosin regulatory light chain 2, ventricular/cardiac muscle isoform (Myl2)
Ras-related C3 botulinum toxin substrate 1 (Rac1) activates (+) Serine/threonine-protein kinase PAK 1 (Pak1)
Ras-related C3 botulinum toxin substrate 1 (Rac1) activates (+) Arfaptin-2 (Arfip2)
Ras-related C3 botulinum toxin substrate 1 (Rac1) activates (+) 70 kDa ribosomal protein S6 kinase
Ras-related C3 botulinum toxin substrate 1 (Rac1) activates (+) Wiskott-Aldrich syndrome protein family member 1 (Wasf1)
Protein phosphatase 1 regulatory subunit 12B (Ppp1r12b) activates (+) Myosin regulatory light chain 2, ventricular/cardiac muscle isoform (Myl2)
RalA-binding protein 1 (Ralbp1) activates (+) Ras-related C3 botulinum toxin substrate 1 (Rac1)
Ras-related C3 botulinum toxin substrate 1 (Rac1) activates (+) Mitogen-activated protein kinase kinase kinase 1 (Map3k1) with phosphate

Linked pathways:
RHO Subpathway

Proteins:
Myosin light chain kinase, smooth muscle (Mylk, Q9ERD3); Proliferating cell nuclear antigen (Pcna, P17918); LIM domain kinase 1 (Limk1, P53668); Platelet-derived growth factor receptor alpha (Pdgfra, Q8C4N3); Mitogen-activated protein kinase kinase kinase 1 (Map3k1, Q9R256); G1/S-specific cyclin-D1 (Ccnd1, P25322); Adenylyl cyclase-associated protein 1 (Cap1, Q8BPT7); Actin, cytoplasmic 1 (Actb, Q6ZWM3); RalA-binding protein 1 (Ralbp1, Q9CRE5); Ribosomal protein S6 kinase beta-1 (Rps6kb1, Q8CHX0); Ras-related C3 botulinum toxin substrate 1 (Rac1, P63001); Myosin regulatory light chain 2, ventricular/cardiac muscle isoform (Myl2, Q9QVP3); Cofilin-1 (Cfl1, P18760); Serine/threonine-protein kinase PAK 1 (Pak1, O88643); G1/S-specific cyclin-D3 (Ccnd3, Q99KP2); PI3K; Wiskott-Aldrich syndrome protein family member 1 (Wasf1, Q9ERQ9); Arfaptin-2 (Arfip2, Q9D7M3); Guanine nucleotide exchange factor VAV3 (Vav3, Q9JLS6); Phospholipase D1 (Pld1, O35911); Cyclin-dependent kinase inhibitor 1 (Cdkn1a, P39689); Protein phosphatase 1 regulatory subunit 12B (Ppp1r12b, Q9D8S6)

Description:
Rac1 is signaling protein part of the Rho GTPase family it is involved in cell motility, cell growth and cytoskeletal reorganization. Rac1 activity is regulated by guanine nucleotide exchange factors (GEFs). GEFs cause the release of GDP, allowing GDP to bind and Rac1 to become activated. GTPase-activated proteins (GAPs) down regulate the activity of GEFs be stimulating the inactivation via binding of GDP to Rac1. Active Rac1 stimulates proteins (ie. Wiskott–Aldrich syndrome) leading to actin polymerization. Actin polymerization is also regulated by cofilin. PAK proteins are critical effectors to cytoskeleton reorganization. PAK1 phosphorylates and activates LIM kinase. LIM kinase then phosphorylates cofilin, inactivating it leading to reduced actin filament severing and depolymerization, therby increasing polymerized actin. Rac1 stimulates lamellipodia and filopodia formation which are involved in cell movement and sensing the environment. It is proposed that PAK1 is involved in the phosphorylation of myosin light chain affecting myosin light chain phosphorylation.

References:
PMID 2174116, PMID 1321404, PMID 16141072, PMID 15711558, PMID 19147786, PMID 10713454, PMID 10934475, PMID 17403031, PMID 19029984, PMID 12176334, PMID 10352232, PMID 10611223, PMID 7478547